Entner-Doudoroff pathway in Caulobacter endophyticus

Class: Carbohydrate metabolism. Proteins placed by automatic annotation (unreviewed entries).

Member: phosphogluconate dehydratase (EC 4.2.1.12). Genes: edd (DDF67_15455, A0A2T9JSU0)
  6-phospho-D-gluconate = 2-dehydro-3-deoxy-6-phospho-D-gluconate + H2O [RHEA:17277]
